SPTBN2: predicted functional interactions
Reactome functional interaction network. Organism: Homo sapiens.

- SPTBN2 has a predicted functional interaction (classifier score) with KALRN (0.88).